Clusters of the STRING functional association network
Organism: Selaginella moellendorffii

RNA Polymerase II Promoter Escape: D8QNS1_SELML, CYCH-1, D8QQ74_SELML, D8QRR8_SELML, D8QVD4_SELML, D8QYE2_SELML, D8QYY2_SELML, D8R3Z5_SELML, D8R6I4_SELML, D8R6W8_SELML, D8R9N1_SELML, D8RA92_SELML, D8RDK7_SELML, D8RF83_SELML, D8RQL4_SELML, D8RRF0_SELML, CDKD-1, D8RVB4_SELML, D8RZ42_SELML, D8S216_SELML, D8S339_SELML, D8S363_SELML, TFIIB-1, D8S805_SELML, D8S8M8_SELML, D8S9V8_SELML, D8SCP8_SELML, D8SGW9_SELML, D8SJA3_SELML, D8SK47_SELML, CYCH-2, D8SN94_SELML, D8SSK1_SELML, D8SV88_SELML, D8T1G1_SELML, D8T2U1_SELML, D8T4H1_SELML, D8TAW4_SELML, D8TBD4_SELML, D8TDN9_SELML, D8TGJ6_SELML
RNA polymerase II, core complex, and Transcription factor TFIIE complex: D8QNS1_SELML, D8QQ74_SELML, D8QRR8_SELML, D8QVD4_SELML, D8R9N1_SELML, D8RF83_SELML, D8RQL4_SELML, D8RRF0_SELML, D8RZ42_SELML, D8S339_SELML, D8S363_SELML, TFIIB-1, D8S805_SELML, D8S8M8_SELML, D8S9V8_SELML, D8SCP8_SELML, D8SGW9_SELML, D8SJA3_SELML, D8SV88_SELML, D8TAW4_SELML, D8TBD4_SELML, D8TDN9_SELML
RNA polymerase II, core complex: D8QNS1_SELML, D8QQ74_SELML, D8QRR8_SELML, D8R9N1_SELML, D8RQL4_SELML, D8RRF0_SELML, D8RZ42_SELML, D8S8M8_SELML, D8S9V8_SELML, D8SJA3_SELML, D8SV88_SELML, D8TBD4_SELML
Positive regulation of translational initiation, and RNA polymerase Rpb6: D8R9N1_SELML, D8RQL4_SELML, D8S8M8_SELML, D8SJA3_SELML, D8TBD4_SELML
Transcription factor TFIIE complex, and Transcription factor TFIIA complex: D8QVD4_SELML, D8RF83_SELML, D8S339_SELML, D8S363_SELML, TFIIB-1, D8S805_SELML, D8SCP8_SELML, D8SGW9_SELML, D8TAW4_SELML, D8TDN9_SELML
Transcription factor TFIIE complex, and TATA-box binding protein: D8QVD4_SELML, D8S339_SELML, D8S805_SELML, D8SCP8_SELML, D8TAW4_SELML
Transcription factor TFIIA complex, and Transcription factor E: D8RF83_SELML, D8S363_SELML, TFIIB-1, D8SGW9_SELML, D8TDN9_SELML
Transcription factor TFIIH holo complex: CYCH-1, D8QYE2_SELML, D8QYY2_SELML, D8RA92_SELML, D8RDK7_SELML, CDKD-1, D8RVB4_SELML, D8S216_SELML, D8SK47_SELML, CYCH-2, D8SN94_SELML, D8T1G1_SELML, D8T2U1_SELML, D8T4H1_SELML, D8TGJ6_SELML
Transcription factor TFIIH core complex, and Transcription factor TFIIK complex: D8QYE2_SELML, D8QYY2_SELML, CDKD-1, D8S216_SELML, D8SK47_SELML, CYCH-2, D8SN94_SELML, D8T1G1_SELML, D8T2U1_SELML, D8T4H1_SELML
Transcription factor TFIIK complex, and Transcription factor TFIIH core complex: D8QYE2_SELML, CDKD-1, D8S216_SELML, CYCH-2, D8SN94_SELML
Transcription factor TFIIH core complex, and RAD3/XPD family: CYCH-1, D8RA92_SELML, D8RDK7_SELML, D8RVB4_SELML, D8TGJ6_SELML
Transcription factor TFIID complex: D8QMW8_SELML, D8QNA1_SELML, D8QYM7_SELML, D8R6W9_SELML, D8R7B4_SELML, D8R9T7_SELML, D8RD05_SELML, D8RD83_SELML, D8RG19_SELML, D8RGS9_SELML, D8RPV1_SELML, D8RSH1_SELML, D8RSQ1_SELML, D8RV21_SELML, D8RW74_SELML, D8RZS1_SELML, D8S0J0_SELML, D8S5E3_SELML, D8S8A8_SELML, D8SPH3_SELML
Transcription factor TFIID complex: D8QMW8_SELML, D8QNA1_SELML, D8QYM7_SELML, D8R6W9_SELML, D8R7B4_SELML, D8R9T7_SELML, D8RD05_SELML, D8RG19_SELML, D8RGS9_SELML, D8RSQ1_SELML, D8RV21_SELML, D8RW74_SELML, D8S0J0_SELML, D8S5E3_SELML, D8SPH3_SELML
SLIK (SAGA-like) complex, and TAFII28-like protein domain: D8QYM7_SELML, D8R9T7_SELML, D8RG19_SELML, D8RW74_SELML, D8S5E3_SELML
Transcription factor TFIID complex: D8QNA1_SELML, D8RD05_SELML, D8RGS9_SELML, D8RV21_SELML, D8SPH3_SELML
Polyphenol oxidase middle domain: D8QTP9_SELML, D8R5R6_SELML, D8REH0_SELML, D8RI09_SELML, D8RTL3_SELML, D8S0G1_SELML, D8S0G3_SELML, D8SB51_SELML, D8SB54_SELML, D8SFY9_SELML, D8T3T5_SELML, D8T5J9_SELML, D8T5K0_SELML
Polyphenol oxidase middle domain: D8QTP9_SELML, D8R5R6_SELML, D8REH0_SELML, D8RI09_SELML, D8RTL3_SELML, D8SFY9_SELML, D8T3T5_SELML, D8T5K0_SELML
Transcription elongation factor complex, and RNA polymerase II, core complex: D8QQS5_SELML, D8QRB2_SELML, D8QTN8_SELML, D8QUG7_SELML, D8QVH2_SELML, D8QX48_SELML, D8R056_SELML, D8R3L4_SELML, D8R4M1_SELML, D8RB03_SELML, D8RCD3_SELML, D8RDJ2_SELML, D8RDZ0_SELML, D8RG11_SELML, D8RGA9_SELML, CRK1-2, D8RHE8_SELML, D8RJI9_SELML, D8RLN5_SELML, D8RLP4_SELML, D8RM04_SELML, D8RN68_SELML, D8RN79_SELML, D8RTU4_SELML, D8RZ30_SELML, D8S1P1_SELML, D8S5P3_SELML, D8S773_SELML, D8S782_SELML, D8S7Q6_SELML, D8SKA2_SELML, D8SMR3_SELML, D8SPG6_SELML, D8SPQ4_SELML, D8SPS7_SELML, D8SSL7_SELML, D8STI6_SELML, D8SUU2_SELML, D8SVE7_SELML, D8SXY8_SELML, D8SYZ7_SELML, D8SZD2_SELML, D8SZF1_SELML, D8SZS6_SELML, D8T0C0_SELML, D8T0C5_SELML, D8T2S7_SELML, D8T301_SELML, D8T3U9_SELML, D8T424_SELML, D8T4U2_SELML, D8T5B7_SELML, D8T983_SELML, D8TD72_SELML
RNA polymerase core enzyme binding, and RNA polymerase II, core complex: D8QTN8_SELML, D8QVH2_SELML, D8QX48_SELML, D8R056_SELML, D8R3L4_SELML, D8R4M1_SELML, D8RB03_SELML, D8RCD3_SELML, D8RDJ2_SELML, D8RG11_SELML, D8RGA9_SELML, D8RHE8_SELML, D8RLN5_SELML, D8RLP4_SELML, D8RM04_SELML, D8RN68_SELML, D8RN79_SELML, D8RTU4_SELML, D8RZ30_SELML, D8S5P3_SELML, D8S773_SELML, D8S782_SELML, D8S7Q6_SELML, D8SKA2_SELML, D8SMR3_SELML, D8SPG6_SELML, D8SPQ4_SELML, D8SSL7_SELML, D8STI6_SELML, D8SVE7_SELML, D8SXY8_SELML, D8SYZ7_SELML, D8SZD2_SELML, D8SZF1_SELML, D8SZS6_SELML, D8T0C0_SELML, D8T2S7_SELML, D8T3U9_SELML, D8T424_SELML, D8T4U2_SELML, D8T5B7_SELML, D8TD72_SELML
Transcription elongation factor complex, and Protein IWS1 homolog 1/2: D8QTN8_SELML, D8QVH2_SELML, D8QX48_SELML, D8R056_SELML, D8R4M1_SELML, D8RB03_SELML, D8RCD3_SELML, D8RDJ2_SELML, D8RG11_SELML, D8RHE8_SELML, D8RM04_SELML, D8RTU4_SELML, D8S5P3_SELML, D8S782_SELML, D8SMR3_SELML, D8SPG6_SELML, D8SSL7_SELML, D8STI6_SELML, D8SVE7_SELML, D8SXY8_SELML, D8SZD2_SELML, D8SZS6_SELML, D8T2S7_SELML, D8T3U9_SELML, D8T4U2_SELML, D8T5B7_SELML, D8TD72_SELML
Transcription elongation factor complex: D8QTN8_SELML, D8QVH2_SELML, D8QX48_SELML, D8R056_SELML, D8R4M1_SELML, D8RCD3_SELML, D8RDJ2_SELML, D8RG11_SELML, D8RHE8_SELML, D8RM04_SELML, D8RTU4_SELML, D8SPG6_SELML, D8STI6_SELML, D8SVE7_SELML, D8SXY8_SELML, D8SZD2_SELML, D8SZS6_SELML, D8T2S7_SELML, D8T3U9_SELML, D8T4U2_SELML, D8T5B7_SELML, D8TD72_SELML
Transcription elongation factor complex: D8QTN8_SELML, D8QX48_SELML, D8R056_SELML, D8RCD3_SELML, D8RDJ2_SELML, D8RG11_SELML, D8RM04_SELML, D8RTU4_SELML, D8SPG6_SELML, D8STI6_SELML, D8SVE7_SELML, D8SXY8_SELML, D8SZS6_SELML, D8T2S7_SELML, D8T3U9_SELML, D8T4U2_SELML, D8T5B7_SELML
Cdc73/Paf1 complex, and FACT complex: D8RCD3_SELML, D8RM04_SELML, D8RTU4_SELML, D8SPG6_SELML, D8STI6_SELML, D8SVE7_SELML, D8SXY8_SELML, D8SZS6_SELML, D8T2S7_SELML, D8T3U9_SELML
Cdc73/Paf1 complex: D8RTU4_SELML, D8SPG6_SELML, D8STI6_SELML, D8SVE7_SELML, D8T2S7_SELML
FACT complex, and Cdc73/Paf1 complex: D8QTN8_SELML, D8QX48_SELML, D8R056_SELML, D8RDJ2_SELML, D8RG11_SELML, D8T4U2_SELML, D8T5B7_SELML
RNA polymerase Rpb2, domain 5, and RNA polymerase Rpb1, clamp domain superfamily: D8R3L4_SELML, D8RGA9_SELML, D8RLN5_SELML, D8RLP4_SELML, D8RN68_SELML, D8RN79_SELML, D8RZ30_SELML, D8S773_SELML, D8S7Q6_SELML, D8SKA2_SELML, D8SPQ4_SELML, D8SYZ7_SELML, D8SZF1_SELML, D8T0C0_SELML, D8T424_SELML
RNA polymerase Rpb2, domain 5, and Rtr1/RPAP2: D8RGA9_SELML, D8RLP4_SELML, D8RN79_SELML, D8RZ30_SELML, D8S7Q6_SELML, D8SKA2_SELML, D8SPQ4_SELML, D8SZF1_SELML, D8T0C0_SELML, D8T424_SELML
RNA polymerase Rpb2, domain 5, and Rtr1/RPAP2: D8RGA9_SELML, D8RN79_SELML, D8SKA2_SELML, D8SZF1_SELML, D8T424_SELML
RNA polymerase Rpb2, domain 5, and Rtr1/RPAP2: D8RLP4_SELML, D8RZ30_SELML, D8S7Q6_SELML, D8SPQ4_SELML, D8T0C0_SELML
SMAD2/SMAD3:SMAD4 heterotrimer regulates transcription, and EAF family: D8QQS5_SELML, D8QRB2_SELML, D8QUG7_SELML, D8RDZ0_SELML, CRK1-2, D8RJI9_SELML, D8S1P1_SELML, D8SPS7_SELML, D8SUU2_SELML, D8T0C5_SELML, D8T301_SELML, D8T983_SELML
Nuclear cyclin-dependent protein kinase holoenzyme complex, and EAF family: D8QQS5_SELML, D8QRB2_SELML, D8QUG7_SELML, D8RDZ0_SELML, D8SPS7_SELML, D8SUU2_SELML, D8T983_SELML
RNA polymerase III complex, and RNA Polymerase I Transcription Initiation: D8QXA0_SELML, D8QXR6_SELML, D8QY62_SELML, D8QYR6_SELML, D8QYX2_SELML, D8R331_SELML, D8R457_SELML, D8R5K0_SELML, D8R887_SELML, D8R8X2_SELML, D8RA84_SELML, D8RAS5_SELML, D8RCH5_SELML, D8RH60_SELML, D8RRC2_SELML, D8RRJ3_SELML, D8RRX1_SELML, D8RT89_SELML, D8RTG9_SELML, D8RUX1_SELML, D8RXF1_SELML, D8RXW5_SELML, D8S1N7_SELML, D8S7B0_SELML, D8S9Z7_SELML, D8SDS6_SELML, D8SFE7_SELML, D8SK71_SELML, D8SMF0_SELML, D8SQN3_SELML, D8SQX4_SELML, D8SUG5_SELML, D8SZ37_SELML, D8SZY2_SELML, D8T102_SELML, D8T4E7_SELML, D8T4Y5_SELML, D8T895_SELML, D8T979_SELML, D8TBK5_SELML, D8TDA8_SELML, D8TFV8_SELML
RNA polymerase III complex: D8R5K0_SELML, D8R887_SELML, D8RRJ3_SELML, D8RT89_SELML, D8RXF1_SELML, D8RXW5_SELML, D8S1N7_SELML, D8S7B0_SELML, D8SFE7_SELML, D8SQN3_SELML, D8SUG5_SELML, D8SZ37_SELML, D8SZY2_SELML, D8T102_SELML, D8T4E7_SELML, D8T895_SELML, D8T979_SELML, D8TBK5_SELML, D8TDA8_SELML
RNA polymerase III complex: D8R5K0_SELML, D8R887_SELML, D8RRJ3_SELML, D8RXW5_SELML, D8SQN3_SELML, D8SZ37_SELML, D8SZY2_SELML, D8T102_SELML, D8T979_SELML, D8TDA8_SELML
Mixed, incl. Rpb4/RPC9 superfamily, and RNA polymerases M/15 Kd subunit: D8R5K0_SELML, D8R887_SELML, D8RRJ3_SELML, D8SZ37_SELML, D8SZY2_SELML
RNA polymerase III complex: D8RT89_SELML, D8RXF1_SELML, D8S1N7_SELML, D8S7B0_SELML, D8SFE7_SELML, D8SUG5_SELML
RNA Polymerase I Transcription Initiation: D8QXA0_SELML, D8QXR6_SELML, D8QY62_SELML, D8QYX2_SELML, D8R331_SELML, D8R457_SELML, D8R8X2_SELML, D8RA84_SELML, D8RAS5_SELML, D8RH60_SELML, D8RRX1_SELML, D8S9Z7_SELML, D8SDS6_SELML, D8SK71_SELML, D8SMF0_SELML, D8TFV8_SELML
RNA Polymerase I Transcription Initiation: D8QXR6_SELML, D8R331_SELML, D8RA84_SELML, D8RH60_SELML, D8RRX1_SELML, D8TFV8_SELML
RNA Polymerase I Transcription Initiation: D8QY62_SELML, D8QYX2_SELML, D8RAS5_SELML, D8SDS6_SELML, D8SMF0_SELML
RNA polymerase III transcription regulator complex: D8QPU4_SELML, D8REE2_SELML, D8RHY3_SELML, D8RL51_SELML, D8RXP8_SELML, D8S2L2_SELML, D8S6F9_SELML, D8SCK8_SELML, D8SGT1_SELML, D8SKN2_SELML, D8T7K3_SELML, D8T9H4_SELML, D8TG65_SELML
